Organism: Oryza sativa ssp. japonica
Source: MapMan bin assignment (PLAZA 5.0)

Genes assigned to this bin (2):
- LOC4342226 (adrenodoxin-like protein 2, mitochondrial)
- LOC4347157 (uncharacterized LOC4347157)

MapMan bin: Coenzyme metabolism > iron-sulfur cluster assembly machinery > mitochondrial ISC system > assembly phase > adrenodoxin
Identifier: 7.11.2.1.5
Parent bin: Coenzyme metabolism > iron-sulfur cluster assembly machinery > mitochondrial ISC system > assembly phase
